Pathway: ECM-receptor interaction - Arvicanthis niloticus (African grass rat)
KEGG pathway anu04512
Organism: Arvicanthis niloticus (African grass rat) (Eukaryotes > Animals > Mammals > Rodents)
Projected from a reference pathway through KEGG orthologs, so not all of it need apply to this organism.
Class: Environmental Information Processing > Signaling molecules and interaction

[Interactions and regulation (reference wiring, genes placed by orthology)]
Col1a1 group (Col1a1, Col1a2, Col2a1, Col4a5, Col4a6, Col4a1, Col4a2, Col4a3, Col4a4, Col6a5, Col6a3, Col6a2, Col6a1, Col9a3, Col9a2, Col9a1, 117693496 [COL6A], 117693537 [COL6A]) activates the complex of Itgb1 + Itga1.
Lamc1 group (Lamc1, Lamb1, Lama1, Lama2, Lama5, Lama3, Lama4, Lamb2, Lamb3, Lamc2, Lamc3) activates the complex of Itgb1 + Itga1.
Col1a1 group activates the complex of Itga2 + Itgb1.
Lamc1 group activates the complex of Itga2 + Itgb1.
Fn1 activates the complex of Itga8 + Itgb1.
Vtn activates the complex of Itga8 + Itgb1.
Tnc group (Tnc, Tnr, Tnn, Tnxb) activates the complex of Itga8 + Itgb1.
The complex of Npnt + Frem2/Frem1 + Fras1 activates the complex of Itga8 + Itgb1.
Vtn activates the complex of Itgav + Itgb3.
Fn1 activates the complex of Itgav + Itgb3.
Vwf activates the complex of Itgav + Itgb3.
Spp1 activates the complex of Itgav + Itgb3.
Ibsp activates the complex of Itgav + Itgb3.
Dmp1 activates the complex of Itgav + Itgb3.
Col1a1 group activates Cd44.
Cd44 is linked to Hyaluronic acid via Hyaluronic acid.
Fn1 activates Cd44.
Lamc1 group activates Cd44.
Col1a1 group activates Sdc1/Sdc4.
Fn1 activates Sdc1/Sdc4.
Chad activates the complex of Itga2 + Itgb1.
Lamc1 group activates the complex of Itga3 + Itgb1.
Reln activates the complex of Itga3 + Itgb1.
Thbs1 group (Thbs1, Thbs2, Thbs4, Thbs3, Comp) activates the complex of Itga3 + Itgb1.
Col1a1 group activates the complex of Itga3 + Itgb1.
Tnc group activates the complex of Itga9 + Itgb1.
Spp1 activates the complex of Itga9 + Itgb1.
Col1a1 group activates the complex of Itga9 + Itgb1.
Lamc1 group activates the complex of Itga9 + Itgb1.
Tnc group activates the complex of Itgav + Itgb3.
Thbs1 group activates the complex of Itgav + Itgb3.
Vtn activates the complex of Itga2b + Itgb3.
Fn1 activates the complex of Itga2b + Itgb3.
Vwf activates the complex of Itga2b + Itgb3.
Thbs1 group activates the complex of Itga2b + Itgb3.
Thbs1 group activates Sdc1/Sdc4.
Tnc group activates Sdc1/Sdc4.
Lamc1 group activates Sv2b group (Sv2b, Sv2a, Sv2c, 117701878 [SV2]).
Fn1 activates the complex of Itga3 + Itgb1.
Fn1 activates the complex of Itga4 + Itgb1.
Spp1 activates the complex of Itga4 + Itgb1.
Col1a1 group activates the complex of Itga10 + Itgb1.
Col1a1 group activates the complex of Itga11 + Itgb1.
Fn1 activates the complex of Itgav + Itgb1.
Vtn activates the complex of Itgav + Itgb5.
Ibsp activates the complex of Itgav + Itgb5.
Spp1 activates the complex of Itgav + Itgb5.
Fn1 activates the complex of Itgb6 + Itgav.
Thbs1 group activates Cd36.
Vwf activates the complex of Gp9 + Gp1bb + Gp1ba/117702267 [GP1BA] + Gp5.
Col1a1 group activates 143440852 [GP6].
Fn1 activates the complex of Itga5 + Itgb1.
Lamc1 group activates the complex of Itga6 + Itgb1.
Spp1 activates the complex of Itgav + Itgb1.
Vtn activates the complex of Itgav + Itgb1.
Dspp activates the complex of Itgav + Itgb1.
Tnc group activates the complex of Itgb6 + Itgav.
Col1a1 group activates the complex of Itgb8 + Itgav.
Fn1 activates the complex of Itgb8 + Itgav.
Lamc1 group activates the complex of Itgb8 + Itgav.
Dspp activates the complex of Itgb6 + Itgav.
Lamc1 group activates Dag1.
Agrn activates Dag1.
117708381 [HSPG2] activates Dag1.
Thbs1 group activates Cd47.
Lamc1 group activates the complex of Itga7 + Itgb1.
Fn1 activates the complex of Itga4 + Itgb7.
Vtn activates the complex of Itgb8 + Itgav.
Lamc1 group activates the complex of Itgb4 + Itga6.
Hmmr is linked to Hyaluronic acid via Hyaluronic acid.

[Genes]
Vwf (117715558): von Willebrand factor [K03900]
Thbs2 (117700280): thrombospondin-2 [K04659]
Thbs4 (117700524): thrombospondin-4 [K04659]
Thbs3 (117707069): thrombospondin-3 [K04659]
Comp (117721589): cartilage oligomeric matrix protein [K04659]
Thbs2 (143440009): thrombospondin-2 [K04659]
Thbs4 (143440389): thrombospondin-4 [K04659]
Lamc1 (117716136): laminin subunit gamma-1 [K05635]
Lamb1 (117716971): laminin subunit beta-1 [K05636]
Lama1 (117693448): laminin subunit alpha-1 [K05637]
Lama2 (117700968): laminin subunit alpha-2 isoform X1 [K05637]
Lama2 (143440984): laminin, alpha 1/2 [K05637]
Fn1 (117705295): fibronectin isoform X1 [K05717]
Itgb1 (117723085): integrin beta-1 [K05719]
Col1a1 (117711501): collagen alpha-1(I) chain [K06236]
Col1a2 (117720776): collagen alpha-2(I) chain [K06236]
Col4a5 (117694087): LOW QUALITY PROTEIN: collagen alpha-5(IV) chain [K06237]
Col4a6 (117694384): collagen alpha-6(IV) chain [K06237]
Col4a1 (117721417): collagen alpha-1(IV) chain [K06237]
Col4a2 (117721418): collagen alpha-2(IV) chain [K06237]
Col4a3 (117722158): collagen alpha-3(IV) chain [K06237]
Col4a4 (117722162): collagen alpha-4(IV) chain [K06237]
117693496: collagen alpha-6(VI) chain isoform X1 [K06238]
117693537: collagen alpha-4(VI) chain-like [K06238]
Col6a5 (117693548): collagen alpha-5(VI) chain [K06238]
Col6a3 (117722245): collagen alpha-3(VI) chain isoform X1 [K06238]
Col6a2 (117724316): collagen alpha-2(VI) chain isoform X1 [K06238]
Col6a1 (117724576): collagen alpha-1(VI) chain [K06238]
Lama5 (117703277): laminin subunit alpha-5 [K06240]
Lama3 (117719995): laminin subunit alpha-3 isoform X1 [K06240]
Lama4 (117724440): laminin subunit alpha-4 [K06241]
Lamb2 (117693318): laminin subunit beta-2 [K06243]
Lamb3 (117716578): laminin subunit beta-3 [K06244]
Lamc2 (117716126): laminin subunit gamma-2 [K06246]
Lamc3 (117704476): laminin subunit gamma-3 isoform X1 [K06247]
Chad (117711072): chondroadherin [K06248]
Reln (117720577): reelin isoform X1 [K06249; EC 3.4.21.-]
Spp1 (117699635): osteopontin [K06250]
Spp1 (143439769): secreted phosphoprotein 1 [K06250]
Vtn (117711008): vitronectin [K06251]
Tnc (117708179): tenascin isoform X1 [K06252]
Tnr (117716105): tenascin-R isoform X1 [K06252]
Tnn (117716302): tenascin-N isoform X1 [K06252]
Tnxb (117724585): tenascin-X [K06252]
Ibsp (117699951): bone sialoprotein 2 [K06253]
Ibsp (143439772): integrin binding sialoprotein [K06253]
Agrn (117708550): agrin [K06254]
117708381: basement membrane-specific heparan sulfate proteoglycan core protein [K06255]
Cd44 (117702830): CD44 antigen isoform X1 [K06256]
Sdc1 (117716953): syndecan-1 [K06257]
117701878: LOW QUALITY PROTEIN: synaptic vesicle glycoprotein 2C-like [K06258]
Sv2b (117703758): synaptic vesicle glycoprotein 2B [K06258]
Sv2a (117706977): synaptic vesicle glycoprotein 2A isoform X1 [K06258]
Sv2c (143440415): synaptic vesicle glycoprotein 2C [K06258]
Cd36 (117720312): platelet glycoprotein 4 [K06259]
Gp5 (117717709): platelet glycoprotein V [K06260]
117702267: platelet glycoprotein Ib alpha chain-like [K06261]
Gp1ba (117711502): platelet glycoprotein Ib alpha chain [K06261]
Gp1bb (117717702): platelet glycoprotein Ib beta chain [K06262]
Gp9 (117715801): platelet glycoprotein IX [K06263]
143440852: platelet glycoprotein VI [K06264]
Dag1 (117693265): dystroglycan 1 [K06265]
Cd47 (117717671): leukocyte surface antigen CD47 isoform X1 [K06266]
Hmmr (117711319): hyaluronan mediated motility receptor [K06267]
Itga2b (117709947): integrin alpha-IIb [K06476]
Itga1 (117723779): integrin alpha-1 [K06480]
Itga2 (117723944): integrin alpha-2 [K06481]
Itga3 (117710875): integrin alpha-3 isoform X1 [K06482]
Itga4 (117703740): integrin alpha-4 isoform X1 [K06483]
Itga5 (117718748): integrin alpha-5 [K06484]
Itga6 (117703057): integrin alpha-6 isoform X1 [K06485]
Itgav (117702960): integrin alpha-V isoform X1 [K06487]
Itgb3 (117710850): integrin beta-3 [K06493]
Itgb4 (117709978): integrin beta-4 isoform X1 [K06525]
Itga7 (117696405): integrin alpha-7 isoform X1 [K06583]
Itga7 (143436396): integrin alpha 7 [K06583]
Itga8 (117714271): integrin alpha-8 [K06584]
Itga9 (117693574): integrin alpha-9 [K06585]
Itga10 (117707106): integrin alpha-10 isoform X1 [K06586]
Itga11 (117699096): integrin alpha-11 [K06587]
Itga11 (143439383): integrin alpha 11 [K06587]
Itgb5 (117717678): integrin beta-5 isoform X1 [K06588]
Itgb6 (117702325): integrin beta-6 [K06589]
Itgb7 (117718555): integrin beta-7 [K06590]
Itgb8 (117697287): integrin beta-8 isoform X1 [K06591]
Itgb8 (143436667): integrin beta 8 [K06591]
Npnt (117706946): nephronectin [K06824]
Col9a3 (117704287): collagen alpha-3(IX) chain isoform X1 [K08131]
Col9a2 (117709458): collagen alpha-2(IX) chain [K08131]
Col9a1 (117722307): collagen alpha-1(IX) chain isoform X1 [K08131]
Sdc4 (117703086): syndecan 4 [K16338]
Thbs1 (117704005): thrombospondin-1 isoform X1 [K16857]
Col2a1 (117718719): collagen alpha-1(II) chain isoform X1 [K19719]
Dmp1 (143439773): dentin matrix acidic phosphoprotein 1 [K23328]
Fras1 (143439836): extracelluar matrix protein FRAS1 [K23379]
Frem2 (117707224): FRAS1-related extracelluar matrix protein 1/2 [K23380]
Frem1 (117709340): FRAS1-related extracelluar matrix protein 1/2 [K23380]
Dspp (143439533): dentin sialophosphoprotein [K23573]
